Motor proteins - Zygosaccharomyces rouxii
KEGG pathway zro04814
Organism: Zygosaccharomyces rouxii (Eukaryotes > Fungi > Ascomycetes > Saccharomycetes)
Projected from a reference pathway through KEGG orthologs, so not all of it need apply to this organism.
Class: Cellular Processes > Cell motility

[Genes]
ZYRO0D03168g: dynein heavy chain [K10413]
ZYRO0B06424g: dynein intermediate chain [K10415]
ZYRO0D12672g: dynein light chain [K10418]
ZYRO0F11858g: uncharacterized protein [K04648]
ZYRO0G05676g: actin-related protein 1 [K16575]
ZYRO0B01320g: uncharacterized protein [K10364]
ZYRO0D16148g: F-actin-capping protein subunit beta [K10365]
ZYRO0A00880g: alpha-tubulin TUB3 [K07374]
ZYRO0F02860g: beta-tubulin [K07375]
ZYRO0F11154g: gamma-tubulin [K10389]
ZYRO0E01078g: uncharacterized protein [K10396; EC 5.6.1.3]
ZYRO0B03234g: uncharacterized protein [K10398]
ZYRO0C07898g: kinesin motor protein CIN8 [K10398]
ZYRO0F07414g: uncharacterized protein [K11498]
ZYRO0E08668g: tubulin-dependent ATPase KIP3 [K10401]
ZYRO0B04290g: uncharacterized protein [K10405; EC 5.6.1.4]
ZYRO0G19976g: myosin 5 [K10356]
ZYRO0D04158g: myosin 2 [K10357]
ZYRO0C11066g: myosin 1 [K10352]
ZYRO0F02772g: actin [K10355]
ZYRO0C15114g: tropomyosin TPM1 [K17945]
